One subsystem of EMBL GEMs Actinoalloteichus hoggarensis DSM 45943, a genome-scale metabolic model of Actinoalloteichus hoggarensis DSM 45943: 9 reactions and 4 genes.
The model file names no subsystems; reactions are grouped by the subsystem or pathway that their identifiers have in BiGG, VMH, KEGG or MetaCyc, so a group may be only a fragment of its pathway.

1. FASm220
   3 H+ + (S)-Methylmalonyl-CoA + 2 NADPH + Arachidic acid → CO2 + CoA + H2O + 2 NADP+ + Methyl behenic acid  (cytosol)
   Genes: WP_093944622.1

2. FASm240
   3 H+ + (S)-Methylmalonyl-CoA + 2 NADPH + Methyl behenic acid → CO2 + CoA + H2O + 2 NADP+ + Dimethyl lignoceric acid  (cytosol)
   Genes: WP_093944622.1

3. FASm260
   3 H+ + (S)-Methylmalonyl-CoA + 2 NADPH + Dimethyl lignoceric acid → CO2 + CoA + H2O + 2 NADP+ + Tri-methyl hexacosanoate  (cytosol)
   Genes: WP_093944622.1

4. FASm280
   3 H+ + (S)-Methylmalonyl-CoA + 2 NADPH + Tri-methyl hexacosanoate → CO2 + CoA + H2O + 2 NADP+ + Tetra-methyl octacosanoate  (cytosol)
   Genes: WP_093944622.1

5. PDIMAS
   2 H+ + 2 Tetra-methyl octacosanoate + Phthiocerol A → 2 H2O + Phthiocerol dimycocerosate A (Mtb)  (cytosol)

6. PREPTHS
   14 H+ + 2 Malonyl-CoA + 2 (S)-Methylmalonyl-CoA + 10 NADPH + Eicosanoyl-ACP (n-C20:0) → 2 CO2 + 4 CoA + 5 H2O + 10 NADP+ + Phthiocerol precursor bound ACP  (cytosol)
   Genes: WP_093940515.1 and WP_093942096.1 and WP_093944622.1

7. PREPHACPH
   H2O + Phthiocerol precursor bound ACP → Acyl carrier protein + H+ + Phthiocerol precursor  (cytosol)
   Genes: WP_093941702.1

8. PHTHDLS
   H+ + Phthiocerol precursor → CO2 + Phthiodolone  (cytosol)

9. PHTHS
   S-Adenosyl-L-methionine + NADPH + Phthiodolone → S-Adenosyl-L-homocysteine + NADP+ + Phthiocerol A  (cytosol)

Subsystem: Membrane Metabolism